# Ether lipid metabolism - Lodderomyces elongisporus
KEGG pathway lel00565
Organism: Lodderomyces elongisporus (Eukaryotes > Fungi > Ascomycetes > Pichiomycetes)
The steps and any description are KEGG's general ones. This genome's genes are matched to them by orthology.
Class: Metabolism > Lipid metabolism

Reactions:
* O-1-Alk-1-enyl-2-acyl-sn-glycero-3-phosphoethanolamine => 1-(1-Alkenyl)-sn-glycero-3-phosphoethanolamine. O-1-Alk-1-enyl-2-acyl-sn-glycero-3-phosphoethanolamine + H2O <=> 1-(1-Alkenyl)-sn-glycero-3-phosphoethanolamine + Carboxylate (R07379, EC 3.1.1.4). Catalysed by TAG lipase / steryl ester hydrolase / phospholipase A2 / LPA acyltransferase: TGL5 (PVL30_002315).
* O-1-Alk-1-enyl-2-acyl-sn-glycero-3-phosphoethanolamine <=> 1-Alkenyl-2-acylglycerol. O-1-Alk-1-enyl-2-acyl-sn-glycero-3-phosphoethanolamine + CMP <=> 1-Alkenyl-2-acylglycerol + CDP-ethanolamine (R07384, EC 2.7.8.1). Catalysed by ethanolaminephosphotransferase: EPT1 (PVL30_005252).
* O-1-Alk-1-enyl-2-acyl-sn-glycero-3-phosphoethanolamine => 2-Acyl-1-(1-alkenyl)-sn-glycero-3-phosphate. O-1-Alk-1-enyl-2-acyl-sn-glycero-3-phosphoethanolamine + H2O <=> 2-Acyl-1-(1-alkenyl)-sn-glycero-3-phosphate + Ethanolamine (R07385, EC 3.1.4.4). Catalysed by phospholipase D1/2: SPO14 (PVL30_002985).
* 2-Acetyl-1-alkyl-sn-glycero-3-phosphocholine => 1-Organyl-2-lyso-sn-glycero-3-phosphocholine. 2-Acetyl-1-alkyl-sn-glycero-3-phosphocholine + H2O <=> 1-Organyl-2-lyso-sn-glycero-3-phosphocholine + Acetate (R04452, EC 3.1.1.47). Catalysed by platelet-activating factor acetylhydrolase IB subunit alpha: LIS1 (PVL30_002279).
* 1-Organyl-2-lyso-sn-glycero-3-phosphocholine => 2-Acetyl-1-alkyl-sn-glycero-3-phosphocholine. Acetyl-CoA + 1-Organyl-2-lyso-sn-glycero-3-phosphocholine <=> CoA + 2-Acetyl-1-alkyl-sn-glycero-3-phosphocholine (R03437, EC 2.3.1.67). Catalysed by lysophospholipid acyltransferase: ale1 (PVL30_003312).
* 1-Radyl-2-acyl-sn-glycero-3-phosphocholine => 1-Organyl-2-lyso-sn-glycero-3-phosphocholine. 1-Radyl-2-acyl-sn-glycero-3-phosphocholine + H2O <=> 1-Organyl-2-lyso-sn-glycero-3-phosphocholine + Carboxylate (R07387, EC 3.1.1.4). Catalysed by TAG lipase / steryl ester hydrolase / phospholipase A2 / LPA acyltransferase: TGL5.
* 1-Alkyl-2-acylglycerol => 1-Alkyl-2-acylglycerophosphoethanolamine. CDP-ethanolamine + 1-Alkyl-2-acylglycerol <=> CMP + 1-Alkyl-2-acylglycerophosphoethanolamine (R06364, EC 2.7.8.1). Catalysed by ethanolaminephosphotransferase: EPT1.
* O-Alkylglycerone phosphate => 1-Alkyl-sn-glycero-3-phosphate. 1-Alkyl-sn-glycero-3-phosphate + NADP+ <=> O-Alkylglycerone phosphate + NADPH + H+ (R04360, EC 1.1.1.101). Catalysed by 1-acylglycerone phosphate reductase: AYR1 (PVL30_002119), PVL30_003488, PVL30_005690.
